A KEGG organism pathway
Organism: Callorhinchus milii (elephant shark) (Eukaryotes > Animals > other Vertebrates > Cartilaginous fishes)
Genes are placed on KEGG's reference pathway by orthology. The organism may not use every step.

Genes:
* 103174533: 18S ribosomal RNA [K01979]
* 121851872: 18S ribosomal RNA [K01979]
* 121851874: 18S ribosomal RNA [K01979]
* 121852016: 18S ribosomal RNA [K01979]
* 121852691: 18S ribosomal RNA [K01979]
* 121852855: 18S ribosomal RNA [K01979]
* 121852025: 5.8S ribosomal RNA [K01986]
* 121852297: large subunit 5.8S ribosomal RNA [K01986]
* mrpl1 (103180887): large subunit ribosomal protein L1 [K02863]
* rpl10a (103189721): large subunit ribosomal protein L10Ae [K02865]
* rpl11 (103179007): large subunit ribosomal protein L11e [K02868]
* rpl12 (103182978): large subunit ribosomal protein L12e [K02870]
* mrpl13 (103187836): large subunit ribosomal protein L13 [K02871]
* rpl13a (103179471): large subunit ribosomal protein L13Ae [K02872]
* 121851836: large subunit ribosomal protein L13Ae [K02872]
* rpl13 (103176008): large subunit ribosomal protein L13e [K02873]
* mrpl14 (103179197): large subunit ribosomal protein L14 [K02874]
* rpl14 (103181558): large subunit ribosomal protein L14e [K02875]
* mrpl15 (103186722): large subunit ribosomal protein L15 [K02876]
* rpl15 (103179944): large subunit ribosomal protein L15e [K02877]
* mrpl16 (103183878): large subunit ribosomal protein L16 [K02878]
* rpl17 (103187344): large subunit ribosomal protein L17e [K02880]
* rpl18a (103179818): large subunit ribosomal protein L18Ae [K02882]
* mrpl19 (103185000): large subunit ribosomal protein L19 [K02884]
* rpl19 (103190067): large subunit ribosomal protein L19e [K02885]
* mrpl2 (103181658): large subunit ribosomal protein L2 [K02886]
* mrpl20 (103187435): large subunit ribosomal protein L20 [K02887]
* mrpl21 (103186008): large subunit ribosomal protein L21 [K02888]
* rpl21 (103183258): large subunit ribosomal protein L21e [K02889]
* mrpl22 (103184100): large subunit ribosomal protein L22 [K02890]
* rpl22 (103181417): large subunit ribosomal protein L22e [K02891]
* 103189326: large subunit ribosomal protein L22e [K02891]
* mrpl23 (103186042): large subunit ribosomal protein L23 [K02892]
* rpl23a (103180668): large subunit ribosomal protein L23Ae [K02893]
* rpl23 (103190203): large subunit ribosomal protein L23e [K02894]
* rpl24 (103180119): large subunit ribosomal protein L24e [K02896]
* rsl24d1 (103187254): large subunit ribosomal protein L24e [K02896]
* rpl26 (103187232): large subunit ribosomal protein L26e [K02898]
* mrpl27 (103175644): large subunit ribosomal protein L27 [K02899]
* rpl27a (103174921): large subunit ribosomal protein L27Ae [K02900]
* rpl27 (103189705): large subunit ribosomal protein L27e [K02901]
* mrpl28 (103171729): large subunit ribosomal protein L28 [K02902]
* rpl28 (103184662): large subunit ribosomal protein L28e [K02903]
* rpl29 (103188786): large subunit ribosomal protein L29e [K02905]
* mrpl3 (103189888): large subunit ribosomal protein L3 [K02906]
* rpl30 (103179693): large subunit ribosomal protein L30e [K02908]
* rpl31 (103172565): large subunit ribosomal protein L31e [K02910]
* mrpl32 (103176262): large subunit ribosomal protein L32 [K02911]
* rpl32 (103176742): large subunit ribosomal protein L32e [K02912]
* mrpl33 (103189615): large subunit ribosomal protein L33 [K02913]
* mrpl34 (103181985): large subunit ribosomal protein L34 [K02914]
* rpl34 (103182115): large subunit ribosomal protein L34e [K02915]
* mrpl35 (103181481): large subunit ribosomal protein L35 [K02916]
* rpl35a (103184423): large subunit ribosomal protein L35Ae [K02917]
* rpl35 (103189204): large subunit ribosomal protein L35e [K02918]
* mrpl36 (103184815): large subunit ribosomal protein L36 [K02919]
* rpl36 (103188338): large subunit ribosomal protein L36e [K02920]
* rpl37a (103189648): large subunit ribosomal protein L37Ae [K02921]
* rpl37 (103183542): large subunit ribosomal protein L37e [K02922]
* rpl39 (121849404): large subunit ribosomal protein L39e [K02924]
* rpl3 (103189405): large subunit ribosomal protein L3e [K02925]
* mrpl4 (103181776): large subunit ribosomal protein L4 [K02926]
* uba52 (103182052): ubiquitin-large subunit ribosomal protein L40e [K02927]
* rpl4 (103186398): large subunit ribosomal protein L4e [K02930]
* 103171726: 60S ribosomal protein L5-like [K02932]
* rpl5b (103174661): 60S ribosomal protein L5 [K02932]
* rpl6 (103184048): large subunit ribosomal protein L6e [K02934]
* mrpl12 (103175590): large subunit ribosomal protein L7/L12 [K02935]
* rpl7a (103190748): large subunit ribosomal protein L7Ae [K02936]
* rpl7 (103174569): large subunit ribosomal protein L7e [K02937]
* rpl9 (103175858): large subunit ribosomal protein L9e [K02940]
* rplp0 (103188474): large subunit ribosomal protein LP0 [K02941]
* rplp1 (103181062): large subunit ribosomal protein LP1 [K02942]
* mrps10 (103178004): small subunit ribosomal protein S10 [K02946]
* rps10 (103179068): small subunit ribosomal protein S10e [K02947]
* mrps11 (103189908): small subunit ribosomal protein S11 [K02948]
* rps11 (103189534): small subunit ribosomal protein S11e [K02949]
* mrps12 (103189214): small subunit ribosomal protein S12 [K02950]
* rps12 (103185150): small subunit ribosomal protein S12e [K02951]
* rps13 (103174901): small subunit ribosomal protein S13e [K02953]
* mrps14 (103184776): small subunit ribosomal protein S14 [K02954]
* rps14 (103188238): small subunit ribosomal protein S14e [K02955]
* mrps15 (103187321): small subunit ribosomal protein S15 [K02956]
* rps15a (103178796): small subunit ribosomal protein S15Ae [K02957]
* rps15 (103181933): small subunit ribosomal protein S15e [K02958]
* mrps16 (103181412): small subunit ribosomal protein S16 [K02959]
* rps16 (103186101): small subunit ribosomal protein S16e [K02960]
* mrps17 (103188449): small subunit ribosomal protein S17 [K02961]
* zgc:114188 (103188199): small subunit ribosomal protein S17e [K02962]
* mrps18a (103179199): small subunit ribosomal protein S18 [K02963]
* mrps18c (103187956): small subunit ribosomal protein S18 [K02963]
* mrps2 (103182974): small subunit ribosomal protein S2 [K02967]
* rps20 (103177081): small subunit ribosomal protein S20e [K02969]
* rps21 (103171805): small subunit ribosomal protein S21e [K02971]
* rps23 (103176780): small subunit ribosomal protein S23e [K02973]
* rps24 (103181677): small subunit ribosomal protein S24e [K02974]
* rps27a (103177973): ubiquitin-40S ribosomal protein S27a [K02977]
* 103187967: small subunit ribosomal protein S27e [K02978]
* rps29 (103175356): small subunit ribosomal protein S29e [K02980]
* rps2 (103186845): small subunit ribosomal protein S2e [K02981]
* faua (103185359): small subunit ribosomal protein S30e [K02983]
* rps3a (103185488): small subunit ribosomal protein S3Ae [K02984]
* rps3 (103177157): small subunit ribosomal protein S3e [K02985]
* rps4x (103177100): small subunit ribosomal protein S4e [K02987]
* mrps5 (103178949): small subunit ribosomal protein S5 [K02988]
* rps5 (103191269): small subunit ribosomal protein S5e [K02989]
* mrps6 (103186750): small subunit ribosomal protein S6 [K02990]
* rps6 (103182855): small subunit ribosomal protein S6e [K02991]
* mrps7 (103175655): small subunit ribosomal protein S7 [K02992]
* rps7 (103185969): small subunit ribosomal protein S7e [K02993]
* rps8 (103182745): small subunit ribosomal protein S8e [K02995]
* mrps9 (103172368): small subunit ribosomal protein S9 [K02996]
* rpsa (103189674): small subunit ribosomal protein SAe [K02998]
* 103175775: uncharacterized protein LOC103175775 [K14753]
* rack1 (103183724): receptor for activated C kinase 1 [K14753]
* mrpl58 (103175633): peptidyl-tRNA hydrolase ICT1, mitochondrial [K15033; EC 3.1.1.29]
* aurkaip1 (103181386): aurora kinase A-interacting protein (small subunit ribosomal protein S38) [K16830]
* mrps22 (103175220): small subunit ribosomal protein S22 [K17401]
* mrps23 (103183356): small subunit ribosomal protein S23 [K17402]
* mrps24 (103190418): small subunit ribosomal protein S24 [K17403]
* mrps25 (103176726): small subunit ribosomal protein S25 [K17404]
* mrps26 (103187245): small subunit ribosomal protein S26 [K17405]
* mrps27 (103182699): small subunit ribosomal protein S27 [K17406]
* dap3 (103191278): 28S ribosomal protein S29, mitochondrial [K17408]
* mrps30 (103177848): small subunit ribosomal protein S30 [K17409]
* mrps31 (103177177): small subunit ribosomal protein S31 [K17410]
* mrps33 (103181855): small subunit ribosomal protein S33 [K17411]
* mrps34 (103188391): small subunit ribosomal protein S34 [K17412]
* mrps35 (103179339): small subunit ribosomal protein S35 [K17413]
* kgd4 (103177775): small subunit ribosomal protein S36 [K17414]
* mrpl37 (103188843): large subunit ribosomal protein L37 [K17418]
* mrpl38 (103175666): large subunit ribosomal protein L38 [K17419]
* mrpl39 (103188604): large subunit ribosomal protein L39 [K17420]
* mrpl41 (103183080): large subunit ribosomal protein L41 [K17422]
* mrpl42 (103188864): large subunit ribosomal protein L42 [K17423]
* mrpl43 (103191261): large subunit ribosomal protein L43 [K17424]
* mrpl44 (103180250): large subunit ribosomal protein L44 [K17425; EC 3.1.26.-]
* mrpl46 (103189907): large subunit ribosomal protein L46 [K17427]
* mrpl48 (103177150): large subunit ribosomal protein L48 [K17429]
* mrpl49 (103190902): large subunit ribosomal protein L49 [K17430]
* mrpl53 (103180751): large subunit ribosomal protein L53 [K17434]
* mrpl54 (103188136): large subunit ribosomal protein L54 [K17435]
* mrpl55 (103185260): large subunit ribosomal protein L55 [K17436]
* ptcd3 (103181478): LOW QUALITY PROTEIN: pentatricopeptide repeat domain-containing protein 3, mitochondrial [K17659]
* KEH12_r02 (64988598): mitochondrial 12S ribosomal RNA [K26191]
* KEH12_r01 (64988600): mitochondrial 16S ribosomal RNA [K26192]

The pathway described above: Ribosome - Callorhinchus milii (elephant shark)
KEGG pathway cmk03010
Class: Genetic Information Processing > Translation
